Organism: Aegilops tauschii
Source: MapMan bin assignment (PLAZA 5.0)

Ligase forming carbon-oxygen bond (3):
AET4Gv20057200, AET2Gv20556600, AET5Gv20145900

Ligase forming carbon-sulfur bond (3):
AET1Gv20190200, AET7Gv20289100, AET5Gv20383300

Ligase forming carbon-nitrogen bond (3):
AET2Gv20127900, AET5Gv21139800, AET6Gv20507500

MapMan bin: Enzyme classification > EC_6 ligases
Identifier: 50.6
Parent bin: Enzyme classification
Child terms with annotated genes: Enzyme classification > EC_6 ligases > EC_6.1 ligase forming carbon-oxygen bond (3); Enzyme classification > EC_6 ligases > EC_6.2 ligase forming carbon-sulfur bond (3); Enzyme classification > EC_6 ligases > EC_6.3 ligase forming carbon-nitrogen bond (3)
